L-arginine degradation via ADI pathway in Bradyrhizobium rifense

Class: Amino-acid degradation. Proteins placed by automatic annotation (unreviewed entries).

Sub-pathway: carbamoyl phosphate from L-arginine
Step 1 of 2: arginine deiminase (EC 3.5.3.6). Genes: arcA (FXB40_16320, A0A5D3KHZ4)
  L-arginine + H2O = L-citrulline + NH4(+) [RHEA:19597]
